A KEGG organism pathway
Organism: Staphylococcus nepalensis (Prokaryotes > Bacteria > Bacilli > Staphylococcus)
Derived from the reference map by orthology, which does not show that the pathway is active here.

Reaction sequence 1
1) Acetyl-CoA + Oxaloacetate <=> Citrate. Citrate + CoA <=> Acetyl-CoA + H2O + Oxaloacetate (R00351, EC 2.3.3.5). Catalysed by 2-methylcitrate synthase: BJD96_05915.
2) Citrate <=> Isocitrate. Citrate <=> cis-Aconitate + H2O (R01325, EC 4.2.1.3). Catalysed by aconitate hydratase A / 2-methylisocitrate dehydratase: BJD96_07605. Then: Isocitrate <=> cis-Aconitate + H2O (R01900, EC 4.2.1.3). Catalysed by aconitate hydratase A / 2-methylisocitrate dehydratase: BJD96_07605. Alternatively: Citrate <=> Isocitrate (R01324, EC 4.2.1.3). Catalysed by aconitate hydratase A / 2-methylisocitrate dehydratase: BJD96_07605.
3) Isocitrate => 2-Oxoglutarate. Isocitrate + NADP+ <=> Oxalosuccinate + NADPH + H+ (R01899, EC 1.1.1.42). Catalysed by isocitrate dehydrogenase: BJD96_05920. Then: Oxalosuccinate <=> 2-Oxoglutarate + CO2 (R00268, EC 1.1.1.42). Catalysed by isocitrate dehydrogenase: BJD96_05920. Alternatively: Isocitrate + NADP+ <=> 2-Oxoglutarate + CO2 + NADPH + H+ (R00267, EC 1.1.1.42). Catalysed by isocitrate dehydrogenase: BJD96_05920.
4) 2-Oxoglutarate + Enzyme N6-(lipoyl)lysine => [Dihydrolipoyllysine-residue succinyltransferase] S-succinyldihydrolipoyllysine. 2-Oxoglutarate + Thiamin diphosphate <=> 3-Carboxy-1-hydroxypropyl-ThPP + CO2 (R00621, EC 1.2.4.2). Catalysed by 2-oxoglutarate dehydrogenase E1 component: BJD96_07195. Then: 3-Carboxy-1-hydroxypropyl-ThPP + Enzyme N6-(lipoyl)lysine <=> [Dihydrolipoyllysine-residue succinyltransferase] S-succinyldihydrolipoyllysine + Thiamin diphosphate (R03316, EC 1.2.4.2). Catalysed by 2-oxoglutarate dehydrogenase E1 component: BJD96_07195. Alternatively: 2-Oxoglutarate + Enzyme N6-(lipoyl)lysine <=> [Dihydrolipoyllysine-residue succinyltransferase] S-succinyldihydrolipoyllysine + CO2 (R01700, EC 1.2.4.2). Catalysed by 2-oxoglutarate dehydrogenase E1 component: BJD96_07195.
5) [Dihydrolipoyllysine-residue succinyltransferase] S-succinyldihydrolipoyllysine <=> Succinyl-CoA + Enzyme N6-(dihydrolipoyl)lysine. Succinyl-CoA + Enzyme N6-(dihydrolipoyl)lysine <=> CoA + [Dihydrolipoyllysine-residue succinyltransferase] S-succinyldihydrolipoyllysine (R02570, EC 2.3.1.61). Catalysed by 2-oxoglutarate dehydrogenase E2 component (dihydrolipoamide succinyltransferase): BJD96_07200.
6) Enzyme N6-(dihydrolipoyl)lysine <=> Enzyme N6-(lipoyl)lysine. Enzyme N6-(dihydrolipoyl)lysine + NAD+ <=> Enzyme N6-(lipoyl)lysine + NADH + H+ (R07618, EC 1.8.1.4). Catalysed by dihydrolipoyl dehydrogenase: BJD96_06760, BJD96_09445.
  Alternative to steps 4-5: 2-Oxoglutarate <=> Succinyl-CoA. 2 Reduced ferredoxin + Succinyl-CoA + CO2 + 2 H+ <=> 2 Oxidized ferredoxin + 2-Oxoglutarate + CoA (R01197, EC 1.2.7.11, 1.2.7.3). Catalysed by 2-oxoglutarate/2-oxoacid ferredoxin oxidoreductase subunit alpha: BJD96_08205.
7) Succinyl-CoA <=> Succinate. ATP + Succinate + CoA <=> ADP + Orthophosphate + Succinyl-CoA (R00405, EC 6.2.1.5). Catalysed by succinyl-CoA synthetase alpha subunit: BJD96_08420; succinyl-CoA synthetase beta subunit: BJD96_08425.
8) Succinate <=> Fumarate. Quinone + Succinate <=> Hydroquinone + Fumarate (R02164, EC 1.3.5.1). Catalysed by succinate dehydrogenase flavoprotein subunit: BJD96_09230; succinate dehydrogenase iron-sulfur subunit: BJD96_09225; succinate dehydrogenase cytochrome b subunit: BJD96_09235.
9) Fumarate <=> (S)-Malate. (S)-Malate <=> Fumarate + H2O (R01082, EC 4.2.1.2). Catalysed by fumarate hydratase, class II: BJD96_05255.
10) (S)-Malate => Oxaloacetate. (S)-Malate + NAD+ <=> Oxaloacetate + NADH + H+ (R00342, EC 1.1.1.37). Catalysed by malate dehydrogenase: BJD96_11405. Alternatively: (S)-Malate + Quinone <=> Oxaloacetate + Hydroquinone (R00361, EC 1.1.5.4). Catalysed by malate dehydrogenase (quinone): BJD96_00905, BJD96_03015.

Further reactions
  Pyruvate <=> Acetyl-CoA. 2 Reduced ferredoxin + Acetyl-CoA + CO2 + 2 H+ <=> 2 Oxidized ferredoxin + Pyruvate + CoA (R01196, EC 1.2.7.11). Catalysed by 2-oxoglutarate/2-oxoacid ferredoxin oxidoreductase subunit alpha: BJD96_08205.
  Pyruvate + Thiamin diphosphate => 2-(alpha-Hydroxyethyl)thiamine diphosphate. Pyruvate + Thiamin diphosphate <=> 2-(alpha-Hydroxyethyl)thiamine diphosphate + CO2 (R00014, EC 1.2.4.1). Catalysed by pyruvate dehydrogenase E1 component subunit alpha: BJD96_09460; pyruvate dehydrogenase E1 component subunit beta: BJD96_09455.
  2-(alpha-Hydroxyethyl)thiamine diphosphate + Enzyme N6-(lipoyl)lysine <=> [Dihydrolipoyllysine-residue acetyltransferase] S-acetyldihydrolipoyllysine + Thiamin diphosphate (R03270, EC 1.2.4.1). Catalysed by pyruvate dehydrogenase E1 component subunit alpha: BJD96_09460; pyruvate dehydrogenase E1 component subunit beta: BJD96_09455.
  Oxaloacetate => Phosphoenolpyruvate. ATP + Oxaloacetate <=> ADP + Phosphoenolpyruvate + CO2 (R00341, EC 4.1.1.49). Catalysed by phosphoenolpyruvate carboxykinase (ATP): BJD96_05460.
  Pyruvate => Oxaloacetate. ATP + Pyruvate + HCO3- <=> ADP + Orthophosphate + Oxaloacetate (R00344, EC 6.4.1.1). Catalysed by pyruvate carboxylase: BJD96_09365.

Compounds on the reference map, across all species
Pyruvate; Acetyl-CoA; 2-Oxoglutarate; Oxaloacetate; Succinate; Thiamin diphosphate; Phosphoenolpyruvate; Succinyl-CoA; Fumarate; (S)-Malate; Citrate; Isocitrate; cis-Aconitate; 2-(alpha-Hydroxyethyl)thiamine diphosphate; Oxalosuccinate; 3-Carboxy-1-hydroxypropyl-ThPP; Enzyme N6-(lipoyl)lysine; Enzyme N6-(dihydrolipoyl)lysine; [Dihydrolipoyllysine-residue succinyltransferase] S-succinyldihydrolipoyllysine; [Dihydrolipoyllysine-residue acetyltransferase] S-acetyldihydrolipoyllysine

This pathway is Citrate cycle (TCA cycle) - Staphylococcus nepalensis.
KEGG pathway snl00020
Class: Metabolism > Carbohydrate metabolism

The citrate cycle (TCA cycle, Krebs cycle) is an important aerobic pathway for the final steps of the oxidation of carbohydrates and fatty acids. The cycle starts with acetyl-CoA, the activated form of acetate, derived from glycolysis and pyruvate oxidation for carbohydrates and from beta oxidation of fatty acids. The two-carbon acetyl group in acetyl-CoA is transferred to the four-carbon compound of oxaloacetate to form the six-carbon compound of citrate. In a series of reactions two carbons in citrate are oxidized to CO2 and the reaction pathway supplies NADH for use in the oxidative phosphorylation and other metabolic processes. The pathway also supplies important precursor metabolites including 2-oxoglutarate. At the end of the cycle the remaining four-carbon part is transformed back to oxaloacetate. According to the genome sequence data, many organisms seem to lack genes for the full cycle, but contain genes for specific segments.

Modules complete in this genome
  Citrate cycle, first carbon oxidation, oxaloacetate => 2-oxoglutarate (M00010)
  Citrate cycle, second carbon oxidation, 2-oxoglutarate => oxaloacetate (M00011)
  Gluconeogenesis, oxaloacetate => fructose-6P (M00003)
  Citrate cycle (TCA cycle, Krebs cycle) (M00009)

Related pathways
  Glycolysis / Gluconeogenesis; Ascorbate and aldarate metabolism; Fatty acid biosynthesis; Fatty acid degradation; Oxidative phosphorylation; Arginine biosynthesis; Alanine, aspartate and glutamate metabolism; Valine, leucine and isoleucine degradation; Tyrosine metabolism; D-Amino acid metabolism; Glyoxylate and dicarboxylate metabolism
